One subsystem of Tetrapisispora_blattae (Yeast-Species-GEMs, models), a genome-scale metabolic model of Henningerozyma blattae: 70 reactions and 9 genes.

1. acetyl-CoA C-acyltransferase (palmitoyl-CoA), EC 2.3.1.16
   3-oxooctadecanoyl-CoA + CoA → acetyl-CoA + palmitoyl-CoA  (peroxisome)
   Genes: POT1 [I2H4D5_TETBL]

2. acyl-CoA oxidase (hexadecanoyl-CoA), EC 1.3.3.6
   oxygen + palmitoyl-CoA → hexadec-2-enoyl-CoA + hydrogen peroxide  (peroxisome)
   Genes: POX1 [I2H9C7_TETBL]

3. peroxisomal acyl-CoA thioesterase, EC 3.1.2.2
   H2O + palmitoyl-CoA → CoA + H+ + palmitate  (peroxisome)
   Genes: TES1 [I2H819_TETBL]

4. acetyl-CoA C-acyltransferase (tetracosanoyl-CoA), EC 2.3.1.16
   3-oxohexacosanoyl-CoA + CoA → acetyl-CoA + tetracosanoyl-CoA  (peroxisome)
   Genes: POT1 [I2H4D5_TETBL]

5. acyl-CoA oxidase (tetracosanoyl-CoA), EC 1.3.3.6
   oxygen + tetracosanoyl-CoA → hydrogen peroxide + trans-tetracos-2-enoyl-CoA  (peroxisome)
   Genes: POX1 [I2H9C7_TETBL]

6. acetyl-CoA C-acyltransferase (myristoyl-CoA), EC 2.3.1.16
   3-oxopalmitoyl-CoA + CoA → acetyl-CoA + myristoyl-CoA  (peroxisome)
   Genes: POT1 [I2H4D5_TETBL]

7. acyl-CoA oxidase (tetradecanoyl-CoA), EC 1.3.3.6
   myristoyl-CoA + oxygen → hydrogen peroxide + trans-tetradec-2-enoyl-CoA  (peroxisome)
   Genes: POX1 [I2H9C7_TETBL]

8. peroxisomal acyl-CoA thioesterase, EC 3.1.2.2
   H2O + myristoyl-CoA → CoA + H+ + myristate  (peroxisome)
   Genes: TES1 [I2H819_TETBL]

9. acetyl-CoA C-acyltransferase (lauroyl-CoA), EC 2.3.1.16
   3-oxotetradecanoyl-CoA + CoA → acetyl-CoA + lauroyl-CoA  (peroxisome)
   Genes: POT1 [I2H4D5_TETBL]

10. acyl-CoA oxidase (dodecanoyl-CoA), EC 1.3.3.6
   lauroyl-CoA + oxygen → hydrogen peroxide + trans-dodec-2-enoyl-CoA  (peroxisome)
   Genes: POX1 [I2H9C7_TETBL]

11. peroxisomal acyl-CoA thioesterase, EC 3.1.2.2
   H2O + lauroyl-CoA → CoA + H+ + laurate  (peroxisome)
   Genes: TES1 [I2H819_TETBL]

12. acetyl-CoA C-acyltransferase (octanoyl-CoA), EC 2.3.1.16
   3-oxodecanoyl-CoA + CoA → acetyl-CoA + octanoyl-CoA  (peroxisome)
   Genes: POT1 [I2H4D5_TETBL]

13. peroxisomal acyl-CoA thioesterase, EC 3.1.2.2
   H2O + octanoyl-CoA → CoA + H+ + octanoate  (peroxisome)
   Genes: TES1 [I2H819_TETBL]

14. acyl-CoA oxidase (octanoyl-CoA), EC 1.3.3.6
   octanoyl-CoA + oxygen → hydrogen peroxide + trans-oct-2-enoyl-CoA  (peroxisome)
   Genes: POX1 [I2H9C7_TETBL]

15. acetyl-CoA C-acyltransferase (decanoyl-CoA), EC 2.3.1.16
   3-oxolauroyl-CoA + CoA → acetyl-CoA + decanoyl-CoA  (peroxisome)
   Genes: POT1 [I2H4D5_TETBL]

16. acyl-CoA oxidase (decanoyl-CoA), EC 1.3.3.6
   decanoyl-CoA + oxygen → hydrogen peroxide + trans-dec-2-enoyl-CoA  (peroxisome)
   Genes: POX1 [I2H9C7_TETBL]

17. peroxisomal acyl-CoA thioesterase, EC 3.1.2.2
   decanoyl-CoA + H2O → CoA + decanoate + H+  (peroxisome)
   Genes: TES1 [I2H819_TETBL]

18. acyl-CoA oxidase (hexacosanoyl-CoA), EC 1.3.3.6
   hexacosanoyl-CoA + oxygen → hydrogen peroxide + trans-hexacos-2-enoyl-CoA  (peroxisome)
   Genes: POX1 [I2H9C7_TETBL]

19. 3-oxoacyl-ACP reductase (3-hydroxybutanoyl-ACP), EC 1.1.1.100
   H+ + NADPH + acetoacetyl-ACP → NADP(+) + 3-hydroxybutanoyl-ACP  (mitochondrion)
   Genes: OAR1 [I2H6X6_TETBL]

20. 3-oxoacyl-ACP reductase (3-hydroxyhexanoyl-ACP), EC 1.1.1.100
   H+ + NADPH + 3-oxo-hexanoyl-ACP → NADP(+) + 3-hydroxyhexanoyl-ACP  (mitochondrion)
   Genes: OAR1 [I2H6X6_TETBL]

21. 3-oxoacyl-ACP reductase (3-hydroxyoctanoyl-ACP), EC 1.1.1.100
   H+ + NADPH + 3-oxo-octanoyl-ACP → NADP(+) + 3-hydroxyoctanoyl-ACP  (mitochondrion)
   Genes: OAR1 [I2H6X6_TETBL]

22. B-hydroxyacyl-CoA dehydratase (trans-tetradec-2-enoyl-CoA), EC 4.2.1.134
   (S)-3-hydroxytetradecanoyl-CoA ⇌ H2O + trans-tetradec-2-enoyl-CoA  (endoplasmic reticulum membrane)
   Genes: PHS1 [I2H147_TETBL]

23. trans-2-enoyl-CoA reductase (n-C14:0CoA), EC 1.3.1.93
   H+ + NADPH + trans-tetradec-2-enoyl-CoA → myristoyl-CoA + NADP(+)  (endoplasmic reticulum membrane)
   Genes: TSC13 [I2GY07_TETBL]

24. B-hydroxyacyl-CoA dehydratase (trans-hexadec-2-enoyl-CoA), EC 4.2.1.134
   (S)-3-hydroxypalmitoyl-CoA ⇌ H2O + trans-hexadec-2-enoyl-CoA  (endoplasmic reticulum membrane)
   Genes: PHS1 [I2H147_TETBL]

25. trans-2-enoyl-CoA reductase (n-C16:0CoA), EC 1.3.1.93
   H+ + NADPH + trans-hexadec-2-enoyl-CoA → palmitoyl-CoA + NADP(+)  (endoplasmic reticulum membrane)
   Genes: TSC13 [I2GY07_TETBL]

26. elongase II (3-oxooctadecanoyl-CoA), EC 2.3.1.199
   malonyl-CoA + H+ + palmitoyl-CoA → CO2 + CoA + 3-oxooctadecanoyl-CoA  (endoplasmic reticulum membrane)
   Genes: ELO2 [I2H9R8_TETBL]

27. palmitoyl-CoA desaturase (n-C16:0CoA -> n-C16:1CoA), ER membrane, EC 1.14.19.1
   H+ + palmitoyl-CoA + oxygen + NADH → 2 H2O + palmitoleoyl-CoA(4-) + NAD  (endoplasmic reticulum membrane)
   Genes: OLE1 [I2H216_TETBL]

28. B-hydroxyacyl-CoA dehydratase (trans-octadec-2-enoyl-CoA), EC 4.2.1.134
   3-hydroxyoctadecanoyl-CoA ⇌ H2O + trans-octadec-2-enoyl-CoA  (endoplasmic reticulum membrane)
   Genes: PHS1 [I2H147_TETBL]

29. trans-2-enoyl-CoA reductase (n-C18:0CoA), EC 1.3.1.93
   H+ + NADPH + trans-octadec-2-enoyl-CoA → stearoyl-CoA + NADP(+)  (endoplasmic reticulum membrane)
   Genes: TSC13 [I2GY07_TETBL]

30. elongase II or III (3-oxoicosanoyl-CoA), EC 2.3.1.199
   malonyl-CoA + H+ + stearoyl-CoA → CO2 + CoA + 3-oxoicosanoyl-CoA  (endoplasmic reticulum membrane)
   Genes: ELO2 [I2H9R8_TETBL] or ELO3 [I2H980_TETBL]

31. stearoyl-CoA desaturase (n-C18:0CoA -> n-C18:1CoA), ER membrane, EC 1.14.19.1
   H+ + stearoyl-CoA + oxygen + NADH → 2 H2O + NAD + oleoyl-CoA  (endoplasmic reticulum membrane)
   Genes: OLE1 [I2H216_TETBL]

32. B-hydroxyacyl-CoA dehydratase (trans-icos-2-enoyl-CoA), EC 4.2.1.134
   3-hydroxyicosanoyl-CoA ⇌ H2O + trans-icos-2-enoyl-CoA  (endoplasmic reticulum membrane)
   Genes: PHS1 [I2H147_TETBL]

33. trans-2-enoyl-CoA reductase (n-C20:0CoA), EC 1.3.1.93
   H+ + NADPH + trans-icos-2-enoyl-CoA → icosanoyl-CoA + NADP(+)  (endoplasmic reticulum membrane)
   Genes: TSC13 [I2GY07_TETBL]

34. elongase II or III (3-oxodocosanoyl-CoA), EC 2.3.1.199
   malonyl-CoA + H+ + icosanoyl-CoA → CO2 + CoA + 3-oxodocosanoyl-CoA  (endoplasmic reticulum membrane)
   Genes: ELO2 [I2H9R8_TETBL] or ELO3 [I2H980_TETBL]

35. B-hydroxyacyl-CoA dehydratase (trans-docos-2-enoyl-CoA), EC 4.2.1.134
   3-hydroxydocosanoyl-CoA ⇌ H2O + trans-docos-2-enoyl-CoA  (endoplasmic reticulum membrane)
   Genes: PHS1 [I2H147_TETBL]

36. trans-2-enoyl-CoA reductase (n-C22:0CoA), EC 1.3.1.93
   H+ + NADPH + trans-docos-2-enoyl-CoA → docosanoyl-CoA + NADP(+)  (endoplasmic reticulum membrane)
   Genes: TSC13 [I2GY07_TETBL]

37. elongase II or III (3-oxotetracosanoyl-CoA), EC 2.3.1.199
   malonyl-CoA + H+ + docosanoyl-CoA → CO2 + CoA + 3-oxotetracosanoyl-CoA  (endoplasmic reticulum membrane)
   Genes: ELO2 [I2H9R8_TETBL] or ELO3 [I2H980_TETBL]

38. B-hydroxyacyl-CoA dehydratase (trans-tetracos-2-enoyl-CoA), EC 4.2.1.134
   3-hydroxytetracosanoyl-CoA ⇌ H2O + trans-tetracos-2-enoyl-CoA  (endoplasmic reticulum membrane)
   Genes: PHS1 [I2H147_TETBL]

39. trans-2-enoyl-CoA reductase (n-C24:0CoA), EC 1.3.1.93
   H+ + NADPH + trans-tetracos-2-enoyl-CoA → tetracosanoyl-CoA + NADP(+)  (endoplasmic reticulum membrane)
   Genes: TSC13 [I2GY07_TETBL]

40. elongase III (3-oxohexacosanoyl-CoA), EC 2.3.1.199
   malonyl-CoA + H+ + tetracosanoyl-CoA → CO2 + CoA + 3-oxohexacosanoyl-CoA  (endoplasmic reticulum membrane)
   Genes: ELO3 [I2H980_TETBL]

41. B-hydroxyacyl-CoA dehydratase (trans-hexacos-2-enoyl-CoA), EC 4.2.1.134
   (S)-3-hydroxyhexacosanoyl-CoA ⇌ H2O + trans-hexacos-2-enoyl-CoA  (endoplasmic reticulum membrane)
   Genes: PHS1 [I2H147_TETBL]

42. trans-2-enoyl-CoA reductase (n-C26:0CoA), EC 1.3.1.93
   H+ + NADPH + trans-hexacos-2-enoyl-CoA → NADP(+) + hexacosanoyl-CoA  (endoplasmic reticulum membrane)
   Genes: TSC13 [I2GY07_TETBL]

43. peroxisomal acyl-CoA thioesterase (16:1), EC 3.1.2.2
   H2O + palmitoleoyl-CoA(4-) → CoA + H+ + palmitoleate  (peroxisome)
   Genes: TES1 [I2H819_TETBL]

44. peroxisomal acyl-CoA thioesterase (18:1), EC 3.1.2.2
   H2O + oleoyl-CoA → CoA + H+ + oleate  (peroxisome)
   Genes: TES1 [I2H819_TETBL]

45. acyl-CoA oxidase (palmitoleoyl-CoA), EC 1.3.3.6
   oxygen + palmitoleoyl-CoA(4-) → hydrogen peroxide + trans-2,cis-9-hexadecadienoyl-CoA  (peroxisome)
   Genes: POX1 [I2H9C7_TETBL]

46. acyl-CoA oxidase (oleoyl-CoA), EC 1.3.3.6
   oleoyl-CoA + oxygen → hydrogen peroxide + trans-2,cis-9-octadecadienoyl-CoA  (peroxisome)
   Genes: POX1 [I2H9C7_TETBL]

47. acetyl-CoA C-acyltransferase (acetyl-CoA), EC 2.3.1.16
   CoA + acetoacetyl-CoA → 2 acetyl-CoA  (peroxisome)
   Genes: POT1 [I2H4D5_TETBL]

48. acetyl-CoA C-acyltransferase (butanoyl-CoA), EC 2.3.1.16
   CoA + 3-oxohexanoyl-CoA → acetyl-CoA + butanoyl-CoA  (peroxisome)
   Genes: POT1 [I2H4D5_TETBL]

49. peroxisomal acyl-CoA thioesterase (4:0), EC 3.1.2.2
   H2O + butanoyl-CoA → CoA + H+ + butyrate  (peroxisome)
   Genes: TES1 [I2H819_TETBL]

50. acyl-CoA oxidase (butanoyl-CoA), EC 1.3.3.6
   oxygen + butanoyl-CoA → hydrogen peroxide + but-2-enoyl-CoA  (peroxisome)
   Genes: POX1 [I2H9C7_TETBL]

51. acetyl-CoA C-acyltransferase (hexanoyl-CoA), EC 2.3.1.16
   CoA + 3-oxooctanoyl-CoA → acetyl-CoA + hexanoyl-CoA  (peroxisome)
   Genes: POT1 [I2H4D5_TETBL]

52. peroxisomal acyl-CoA thioesterase (6:0), EC 3.1.2.2
   H2O + hexanoyl-CoA → CoA + H+ + hexanoate  (peroxisome)
   Genes: TES1 [I2H819_TETBL]

53. acyl-CoA oxidase (hexanoyl-CoA), EC 1.3.3.6
   oxygen + hexanoyl-CoA → hydrogen peroxide + trans-hex-2-enoyl-CoA  (peroxisome)
   Genes: POX1 [I2H9C7_TETBL]

54. acetyl-CoA C-acyltransferase (stearoyl-CoA), EC 2.3.1.16
   CoA + 3-oxoicosanoyl-CoA → acetyl-CoA + stearoyl-CoA  (peroxisome)
   Genes: POT1 [I2H4D5_TETBL]

55. acyl-CoA oxidase (octadecanoyl-CoA), EC 1.3.3.6
   oxygen + stearoyl-CoA → hydrogen peroxide + trans-octadec-2-enoyl-CoA  (peroxisome)
   Genes: POX1 [I2H9C7_TETBL]

56. peroxisomal acyl-CoA thioesterase, EC 3.1.2.2
   H2O + stearoyl-CoA → CoA + H+ + stearate  (peroxisome)
   Genes: TES1 [I2H819_TETBL]

57. acetyl-CoA C-acyltransferase (icosanoyl-CoA), EC 2.3.1.16
   CoA + 3-oxodocosanoyl-CoA → acetyl-CoA + icosanoyl-CoA  (peroxisome)
   Genes: POT1 [I2H4D5_TETBL]

58. acyl-CoA oxidase (icosanoyl-CoA), EC 1.3.3.6
   oxygen + icosanoyl-CoA → hydrogen peroxide + trans-icos-2-enoyl-CoA  (peroxisome)
   Genes: POX1 [I2H9C7_TETBL]

59. acetyl-CoA C-acyltransferase (docosanoyl-CoA), EC 2.3.1.16
   CoA + 3-oxotetracosanoyl-CoA → acetyl-CoA + docosanoyl-CoA  (peroxisome)
   Genes: POT1 [I2H4D5_TETBL]

60. acyl-CoA oxidase (docosanoyl-CoA), EC 1.3.3.6
   oxygen + docosanoyl-CoA → hydrogen peroxide + trans-docos-2-enoyl-CoA  (peroxisome)
   Genes: POX1 [I2H9C7_TETBL]

61. acetyl-CoA C-acyltransferase (cis-tetradec-7-enoyl-CoA), EC 2.3.1.16
   CoA + 3-oxo-cis-hexadec-9-enoyl-CoA → acetyl-CoA + cis-tetradec-7-enoyl-CoA  (peroxisome)
   Genes: POT1 [I2H4D5_TETBL]

62. acyl-CoA oxidase (cis-tetradec-7-enoyl-CoA), EC 1.3.3.6
   oxygen + cis-tetradec-7-enoyl-CoA → hydrogen peroxide + trans-2,cis-7-tetradecadienoyl-CoA  (peroxisome)
   Genes: POX1 [I2H9C7_TETBL]

63. acetyl-CoA C-acyltransferase (cis-dodec-5-enoyl-CoA), EC 2.3.1.16
   CoA + 3-oxo-cis-tetradec-7-enoyl-CoA → acetyl-CoA + cis-dodec-5-enoyl-CoA  (peroxisome)
   Genes: POT1 [I2H4D5_TETBL]

64. acyl-CoA oxidase (cis-dodec-5-enoyl-CoA), EC 1.3.3.6
   oxygen + cis-dodec-5-enoyl-CoA → hydrogen peroxide + trans-2,cis-5-dodecadienoyl-CoA  (peroxisome)
   Genes: POX1 [I2H9C7_TETBL]

65. acetyl-CoA C-acyltransferase (cis-dec-3-enoyl-CoA), EC 2.3.1.16
   CoA + 3-oxo-cis-dodec-5-enoyl-CoA → acetyl-CoA + cis-dec-3-enoyl-CoA  (peroxisome)
   Genes: POT1 [I2H4D5_TETBL]

66. acetyl-CoA C-acyltransferase (cis-hexadec-7-enoyl-CoA), EC 2.3.1.16
   CoA + 3-oxo-cis-octadec-9-enoyl-CoA → acetyl-CoA + cis-hexadec-7-enoyl-CoA  (peroxisome)
   Genes: POT1 [I2H4D5_TETBL]

67. acyl-CoA oxidase (cis-hexadec-7-enoyl-CoA), EC 1.3.3.6
   oxygen + cis-hexadec-7-enoyl-CoA → hydrogen peroxide + trans-2,cis-7-hexadecadienoyl-CoA  (peroxisome)
   Genes: POX1 [I2H9C7_TETBL]

68. acetyl-CoA C-acyltransferase (cis-tetradec-5-enoyl-CoA), EC 2.3.1.16
   CoA + 3-oxo-cis-hexadec-7-enoyl-CoA → acetyl-CoA + cis-tetradec-5-enoyl-CoA  (peroxisome)
   Genes: POT1 [I2H4D5_TETBL]

69. acyl-CoA oxidase (cis-tetradec-5-enoyl-CoA), EC 1.3.3.6
   oxygen + cis-tetradec-5-enoyl-CoA → hydrogen peroxide + trans-2,cis-5-tetradecadienoyl-CoA  (peroxisome)
   Genes: POX1 [I2H9C7_TETBL]

70. acetyl-CoA C-acyltransferase (cis-dodec-3-enoyl-CoA), EC 2.3.1.16
   CoA + 3-oxo-cis-tetradec-5-enoyl-CoA → acetyl-CoA + cis-dodec-3-enoyl-CoA  (peroxisome)
   Genes: POT1 [I2H4D5_TETBL]

Subsystem: Biosynthesis of unsaturated fatty acids